One subsystem of AGORA2 Roseburia intestinalis ERR2230070, a genome-scale metabolic model of Roseburia intestinalis ERR2230070, version 2.01: 9 reactions and 4 genes.

- Acetyl-CoA + Butanoyl-CoA <-> 3-Oxohexanoyl-CoA + CoA in the cytosol. acetyl-CoA C-acyltransferase (butanoyl-CoA) (r) (EC 2.3.1.16), encoded by ERR2230070.contigs.RAST.CDS.2356 or ERR2230070.contigs.RAST.CDS.2356.
- Acetyl-CoA + Hexanoyl-CoA (n-C6:0CoA) <-> 3-Oxooctanoyl-CoA + CoA in the cytosol. acetyl-CoA C-acyltransferase (hexanoyl-CoA) (r) (EC 2.3.1.16), encoded by ERR2230070.contigs.RAST.CDS.2356.
- Acetyl-CoA + Octanoyl-CoA (n-C8:0CoA) <-> 3-Oxodecanoyl-CoA + CoA in the cytosol. acetyl-CoA C-acyltransferase (octanoyl-CoA) (r) (EC 2.3.1.16), encoded by ERR2230070.contigs.RAST.CDS.2356.
- Acetyl-CoA + Decanoyl-CoA (n-C10:0CoA) <-> 3-Oxododecanoyl-CoA + CoA in the cytosol. acetyl-CoA C-acyltransferase (decanoyl-CoA) (r) (EC 2.3.1.16), encoded by ERR2230070.contigs.RAST.CDS.2356.
- Acetyl-CoA + Dodecanoyl-CoA (n-C12:0CoA) <-> 3-Oxotetradecanoyl-CoA + CoA in the cytosol. acetyl-CoA C-acyltransferase (dodecanoyl-CoA) (r) (EC 2.3.1.16), encoded by ERR2230070.contigs.RAST.CDS.2356.
- Acetyl-CoA + Tetradecanoyl-CoA (n-C14:0CoA) <-> 3-oxopalmitoyl-CoA(4-) + CoA in the cytosol. acetyl-CoA C-acyltransferase (tetradecanoyl-CoA) (r) (EC 2.3.1.16), encoded by ERR2230070.contigs.RAST.CDS.2356.
- acyl carrier protein + Acetyl-CoA <-> Acetyl-ACP + CoA in the cytosol. Acetyl Coenzyme A Acp Transacylase (EC 2.3.1.38), encoded by ERR2230070.contigs.RAST.CDS.2904 and ERR2230070.contigs.RAST.CDS.2901.
- H2O + gamma-linolenoyl-CoA(4-) -> CoA + H+ + gamma-linolenate in the cytosol. Palmitoyl Coenzyme A Hydrolase (EC 3.1.2.2), no gene assigned.
- acyl carrier protein + Malonyl-CoA <-> CoA + Malonyl-[acyl-carrier protein] in the cytosol. Malonyl Coenzyme A-Acp Transacylase (EC 2.3.1.85), encoded by ERR2230070.contigs.RAST.CDS.2906.

Subsystem: Fatty acid oxidation